Pathway: Folate biosynthesis - Paenibacillus sp. JDR-2
KEGG pathway pjd00790
Organism: Paenibacillus sp. JDR-2 (Prokaryotes > Bacteria > Bacilli > Paenibacillus)
Genes are placed on KEGG's reference pathway by orthology. The organism may not use every step.
Class: Metabolism > Metabolism of cofactors and vitamins

## Tetrahydrofolate biosynthesis, GTP => THF (module M00126, complete in this genome)
(1) GTP => Formamidopyrimidine nucleoside triphosphate. GTP + H2O <=> Formamidopyrimidine nucleoside triphosphate (R00428, EC 3.5.4.16). Catalysed by GTP cyclohydrolase IA: Pjdr2_0808.
(2) Formamidopyrimidine nucleoside triphosphate => 2,5-Diaminopyrimidine nucleoside triphosphate. Formamidopyrimidine nucleoside triphosphate + H2O <=> 2,5-Diaminopyrimidine nucleoside triphosphate + Formate (R05046, EC 3.5.4.16). Catalysed by GTP cyclohydrolase IA: Pjdr2_0808.
(3) 2,5-Diaminopyrimidine nucleoside triphosphate <=> 2,5-Diamino-6-(5'-triphosphoryl-3',4'-trihydroxy-2'-oxopentyl)-amino-4-oxopyrimidine (R05048, EC 3.5.4.16). Catalysed by GTP cyclohydrolase IA: Pjdr2_0808.
(4) 2,5-Diamino-6-(5'-triphosphoryl-3',4'-trihydroxy-2'-oxopentyl)-amino-4-oxopyrimidine => 7,8-Dihydroneopterin 3'-triphosphate. 7,8-Dihydroneopterin 3'-triphosphate + H2O <=> 2,5-Diamino-6-(5'-triphosphoryl-3',4'-trihydroxy-2'-oxopentyl)-amino-4-oxopyrimidine (R04639, EC 3.5.4.16). Catalysed by GTP cyclohydrolase IA: Pjdr2_0808.
(5) 7,8-Dihydroneopterin 3'-triphosphate => Dihydroneopterin phosphate. Reaction R04638. No gene is listed for this step.
(6) Dihydroneopterin phosphate => 7,8-Dihydroneopterin. Reaction R04621. No gene is listed for this step.
Alternative to steps 5-6: 7,8-Dihydroneopterin 3'-triphosphate => 7,8-Dihydroneopterin. 7,8-Dihydroneopterin 3'-triphosphate + 3 H2O <=> 7,8-Dihydroneopterin + 3 Orthophosphate (R04620, EC 3.1.3.1). Catalysed by alkaline phosphatase: Pjdr2_1059.
(7) 7,8-Dihydroneopterin => 6-(Hydroxymethyl)-7,8-dihydropterin. 7,8-Dihydroneopterin <=> Glycolaldehyde + 6-(Hydroxymethyl)-7,8-dihydropterin (R03504, EC 4.1.2.25). Catalysed by 7,8-dihydroneopterin aldolase/epimerase/oxygenase: Pjdr2_0079.
(8) 6-(Hydroxymethyl)-7,8-dihydropterin => 6-Hydroxymethyl-7,8-dihydropterin diphosphate. ATP + 6-(Hydroxymethyl)-7,8-dihydropterin <=> AMP + 6-Hydroxymethyl-7,8-dihydropterin diphosphate (R03503, EC 2.7.6.3). Catalysed by 2-amino-4-hydroxy-6-hydroxymethyldihydropteridine diphosphokinase: Pjdr2_0080.
(9) From the product of step 7: 6-(Hydroxymethyl)-7,8-dihydropterin => Dihydropteroate. 6-(Hydroxymethyl)-7,8-dihydropterin + 4-Aminobenzoate <=> Dihydropteroate + H2O (R03066, EC 2.5.1.15). Catalysed by dihydropteroate synthase: Pjdr2_0078.
(10) From the product of step 8: 6-Hydroxymethyl-7,8-dihydropterin diphosphate => Dihydropteroate. 6-Hydroxymethyl-7,8-dihydropterin diphosphate + 4-Aminobenzoate <=> Diphosphate + Dihydropteroate (R03067, EC 2.5.1.15). Catalysed by dihydropteroate synthase: Pjdr2_0078.
(11) Dihydropteroate => Dihydrofolate. ATP + Dihydropteroate + L-Glutamate <=> ADP + Orthophosphate + Dihydrofolate (R02237, EC 6.3.2.12, 6.3.2.17). Catalysed by dihydrofolate synthase / folylpolyglutamate synthase: Pjdr2_4428.
(12) Dihydrofolate <=> Tetrahydrofolate. Tetrahydrofolate + NAD+ <=> Dihydrofolate + NADH + H+ (R00936, EC 1.5.1.3). Catalysed by dihydrofolate reductase: Pjdr2_2656. Alternatively: Tetrahydrofolate + NADP+ <=> Dihydrofolate + NADPH + H+ (R00939, EC 1.5.1.3). Catalysed by dihydrofolate reductase: Pjdr2_2656.

## PreQ1 biosynthesis, GTP => 7-Aminomethyl-7-deazaguanine (module M00988, complete in this genome)
(1) GTP => Formamidopyrimidine nucleoside triphosphate. Reaction R00428 (Pjdr2_0808), as in step 1 of module M00126.
(2) Formamidopyrimidine nucleoside triphosphate => 2,5-Diaminopyrimidine nucleoside triphosphate. Reaction R05046 (Pjdr2_0808), as in step 2 of module M00126.
(3) 2,5-Diaminopyrimidine nucleoside triphosphate => 2,5-Diamino-6-(5'-triphosphoryl-3',4'-trihydroxy-2'-oxopentyl)-amino-4-oxopyrimidine. Reaction R05048 (Pjdr2_0808), as in step 3 of module M00126.
(4) 2,5-Diamino-6-(5'-triphosphoryl-3',4'-trihydroxy-2'-oxopentyl)-amino-4-oxopyrimidine => 7,8-Dihydroneopterin 3'-triphosphate. Reaction R04639 (Pjdr2_0808), as in step 4 of module M00126.
(5) 7,8-Dihydroneopterin 3'-triphosphate => 6-Carboxy-5,6,7,8-tetrahydropterin. 7,8-Dihydroneopterin 3'-triphosphate + H2O <=> 6-Carboxy-5,6,7,8-tetrahydropterin + Acetaldehyde + Triphosphate (R09959, EC 4.1.2.50). Catalysed by 6-pyruvoyltetrahydropterin/6-carboxytetrahydropterin synthase: Pjdr2_4315.
(6) 6-Carboxy-5,6,7,8-tetrahydropterin => 7-Carboxy-7-carbaguanine. 6-Carboxy-5,6,7,8-tetrahydropterin <=> 7-Carboxy-7-carbaguanine + Ammonia (R10002, EC 4.3.99.3). Catalysed by 7-carboxy-7-deazaguanine synthase: Pjdr2_4314.
(7) 7-Carboxy-7-carbaguanine => 7-Cyano-7-carbaguanine. 2 ATP + Ammonia + 7-Carboxy-7-carbaguanine <=> 2 AMP + 2 Diphosphate + 7-Cyano-7-carbaguanine (R09978, EC 6.3.4.20). Catalysed by 7-cyano-7-deazaguanine synthase: Pjdr2_4316.
(8) 7-Cyano-7-carbaguanine => 7-Aminomethyl-7-carbaguanine. 7-Aminomethyl-7-carbaguanine + 2 NADP+ <=> 7-Cyano-7-carbaguanine + 2 NADPH + 2 H+ (R07605, EC 1.7.1.13). Catalysed by 7-cyano-7-deazaguanine reductase: Pjdr2_4313.

## Molybdenum cofactor biosynthesis, GTP => molybdenum cofactor (module M00880, complete in this genome)
(1) GTP => (8S)-3',8-Cyclo-7,8-dihydroguanosine 5'-triphosphate. GTP + S-Adenosyl-L-methionine + Reduced acceptor <=> (8S)-3',8-Cyclo-7,8-dihydroguanosine 5'-triphosphate + 5'-Deoxyadenosine + L-Methionine + Acceptor (R09394, EC 4.1.99.22). Catalysed by GTP 3',8-cyclase: Pjdr2_4612.
(2) (8S)-3',8-Cyclo-7,8-dihydroguanosine 5'-triphosphate => Precursor Z. (8S)-3',8-Cyclo-7,8-dihydroguanosine 5'-triphosphate + H2O <=> Precursor Z + Diphosphate (R11372, EC 4.6.1.17). Catalysed by cyclic pyranopterin monophosphate synthase: Pjdr2_1037.
(3) Precursor Z => Molybdopterin. Precursor Z + 2 Thiocarboxy-[sulfur-carrier protein] <=> Molybdopterin + 2 Sulfur-carrier protein (R09395, EC 2.8.1.12). Catalysed by MoaE-MoaD fusion protein: Pjdr2_4613.
(4) Molybdopterin => Adenylated molybdopterin. ATP + Molybdopterin <=> Diphosphate + Adenylated molybdopterin (R09726, EC 2.7.7.75). Catalysed by molybdopterin adenylyltransferase: Pjdr2_1038.
(5) Adenylated molybdopterin => Molybdoenzyme molybdenum cofactor. Adenylated molybdopterin + Molybdate <=> Molybdoenzyme molybdenum cofactor + AMP + H2O (R09735, EC 2.10.1.1). Catalysed by molybdopterin molybdotransferase: Pjdr2_2174.

## Further reactions
GTP => 2,5-Diamino-6-(5-phospho-D-ribosylamino)pyrimidin-4(3H)-one. GTP + 4 H2O <=> Formate + 2,5-Diamino-6-(5-phospho-D-ribosylamino)pyrimidin-4(3H)-one + 2 Orthophosphate (R00425, EC 3.5.4.25). Catalysed by GTP cyclohydrolase II: Pjdr2_1365, Pjdr2_5321; 3,4-dihydroxy 2-butanone 4-phosphate synthase / GTP cyclohydrolase II: Pjdr2_2351.
7,8-Dihydroneopterin 3'-triphosphate => 6-Pyruvoyltetrahydropterin. 7,8-Dihydroneopterin 3'-triphosphate <=> 6-Pyruvoyltetrahydropterin + Triphosphate (R04286, EC 4.2.3.12). Catalysed by 6-pyruvoyltetrahydropterin/6-carboxytetrahydropterin synthase: Pjdr2_4315.
7,8-Dihydroneopterin => 7,8-Dihydroxanthopterin. 7,8-Dihydroneopterin + Oxygen <=> 7,8-Dihydroxanthopterin + Formate + Glycolaldehyde (R11037, EC 1.13.11.81). Catalysed by 7,8-dihydroneopterin aldolase/epimerase/oxygenase: Pjdr2_0079.
7,8-Dihydroneopterin <=> 7,8-Dihydromonapterin (R11073, EC 5.1.99.8). Catalysed by 7,8-dihydroneopterin aldolase/epimerase/oxygenase: Pjdr2_0079.
Dihydrofolate <=> Folate. Dihydrofolate + NAD+ <=> Folate + NADH + H+ (R02235, EC 1.5.1.3). Catalysed by dihydrofolate reductase: Pjdr2_2656.
Folate => Tetrahydrofolate. Tetrahydrofolate + 2 NAD+ <=> Folate + 2 NADH + 2 H+ (R00937, EC 1.5.1.3). Catalysed by dihydrofolate reductase: Pjdr2_2656.
Tetrahydrofolate <=> THF-L-glutamate. ATP + Tetrahydrofolate + L-Glutamate <=> ADP + Orthophosphate + THF-L-glutamate (R00942, EC 6.3.2.17). Catalysed by dihydrofolate synthase / folylpolyglutamate synthase: Pjdr2_4428.
Folate => Tetrahydrofolate. Tetrahydrofolate + 2 NADP+ <=> Folate + 2 NADPH + 2 H+ (R00940, EC 1.5.1.3). Catalysed by dihydrofolate reductase: Pjdr2_2656.
Dihydrofolate <=> Folate. Dihydrofolate + NADP+ <=> Folate + NADPH + H+ (R02236, EC 1.5.1.3). Catalysed by dihydrofolate reductase: Pjdr2_2656.
7,8-Dihydrobiopterin => Tetrahydrobiopterin. Tetrahydrobiopterin + NADP+ <=> 7,8-Dihydrobiopterin + NADPH + H+ (R11765, EC 1.5.1.3). Catalysed by dihydrofolate reductase: Pjdr2_2656.
Molybdoenzyme molybdenum cofactor => Guanylyl molybdenum cofactor. Molybdoenzyme molybdenum cofactor + GTP <=> Guanylyl molybdenum cofactor + Diphosphate (R11581, EC 2.7.7.77). Catalysed by molybdenum cofactor guanylyltransferase: Pjdr2_2177, Pjdr2_5253.
Molybdoenzyme molybdenum cofactor => Cytidylyl molybdenum cofactor. Molybdoenzyme molybdenum cofactor + CTP <=> Cytidylyl molybdenum cofactor + Diphosphate (R11582, EC 2.7.7.76). Catalysed by molybdenum cofactor cytidylyltransferase: Pjdr2_3324.
4-Amino-4-deoxychorismate => 4-Aminobenzoate. 4-Amino-4-deoxychorismate <=> 4-Aminobenzoate + Pyruvate (R05553, EC 4.1.3.38). Catalysed by 4-amino-4-deoxychorismate lyase: Pjdr2_0077.
Chorismate => 4-Amino-4-deoxychorismate. Chorismate + 2 L-Glutamine + H2O <=> 4-Amino-4-deoxychorismate + 2 L-Glutamate + Ammonia (R12939, EC 2.6.1.123). Catalysed by 4-amino-4-deoxychorismate synthase (2-amino-4-deoxychorismate-forming) component II: Pjdr2_0076; 4-amino-4-deoxychorismate synthase (2-amino-4-deoxychorismate-forming) component I: Pjdr2_0075.
THF-polyglutamate <=> THF-polyglutamate. ATP + THF-polyglutamate(n) + L-Glutamate <=> ADP + Orthophosphate + THF-polyglutamate(n+1) (R04241, EC 6.3.2.17). Catalysed by dihydrofolate synthase / folylpolyglutamate synthase: Pjdr2_4428.

## Compounds on the reference map, across all species
GTP; Tetrahydrofolate; 5-Phospho-alpha-D-ribose 1-diphosphate; 4-Hydroxybenzoate; Chorismate; Glycolaldehyde; Dihydrobiopterin; Tetrahydrobiopterin; Dihydrofolate; Folate; 4-Aminobenzoate; Sepiapterin; Dihydropteroate; 5,6,7,8-Tetrahydromethanopterin; 6-(Hydroxymethyl)-7,8-dihydropterin; 2,5-Diamino-6-(5-phospho-D-ribosylamino)pyrimidin-4(3H)-one; Pyrimidodiazepine; 7,8-Dihydrobiopterin; THF-polyglutamate; 6-Pyruvoyltetrahydropterin; 6-Lactoyl-5,6,7,8-tetrahydropterin; 6-Hydroxymethyl-7,8-dihydropterin diphosphate; 7,8-Dihydroneopterin; 7,8-Dihydroneopterin 3'-triphosphate; Formamidopyrimidine nucleoside triphosphate; 2,5-Diaminopyrimidine nucleoside triphosphate; Molybdopterin; Dihydroneopterin phosphate; Neopterin; 7,8-Dihydromethanopterin; 2,5-Diamino-6-(5'-triphosphoryl-3',4'-trihydroxy-2'-oxopentyl)-amino-4-oxopyrimidine; Biopterin; THF-L-glutamate; 4-Amino-4-deoxychorismate; 4a-Hydroxytetrahydrobiopterin; 7-Cyano-7-carbaguanine; 7-Aminomethyl-7-carbaguanine; Molybdoenzyme molybdenum cofactor; Precursor Z; Tetrahydrosarcinapterin; Adenylated molybdopterin; Guanylyl molybdenum cofactor; 6-Carboxy-5,6,7,8-tetrahydropterin; 7-Carboxy-7-carbaguanine; L-threo-Tetrahydrobiopterin; 4-(beta-D-Ribofuranosyl)aniline 5'-phosphate; N-[(7,8-Dihydropterin-6-yl)methyl]-4-(beta-D-ribofuranosyl)aniline 5'-phosphate; 7,8-Dihydroneopterin 2'-phosphate; 7,8-Dihydroneopterin 2',3'-cyclic phosphate; 5,6,7,8-Tetrahydromonapterin; 7,8-Dihydromonapterin; 7,8-Dihydroxanthopterin; 7,8-Dihydromonapterin 3'-triphosphate; 4-(beta-D-Ribofuranosyl)phenol 5'-phosphate; (8S)-3',8-Cyclo-7,8-dihydroguanosine 5'-triphosphate; Cytidylyl molybdenum cofactor; Thio-molybdenum cofactor; 6-(1'-Hydroxy-2'-oxopropyl)-tetrahydropterin

## Modules complete in this genome
Tetrahydrofolate biosynthesis, GTP => THF (M00126)
Molybdenum cofactor biosynthesis, GTP => molybdenum cofactor (M00880)
PreQ1 biosynthesis, GTP => 7-Aminomethyl-7-deazaguanine (M00988)

## Related pathways
Purine metabolism; Benzoate degradation; Phenylalanine, tyrosine and tryptophan biosynthesis; One carbon pool by folate; Methane metabolism
